One subsystem of allMatrix (Yeast-Species-GEMs, otherchanges), a genome-scale metabolic model of Saccharomyces cerevisiae S288C: 16 reactions and 17 genes.

1. aspartate kinase, EC 2.7.2.4
   ATP + L-aspartate => 4-phospho-L-aspartate + ADP  (cytoplasm)
   Genes: HOM3

2. aspartate-semialdehyde dehydrogenase, EC 1.2.1.11
   4-phospho-L-aspartate + H+ + NADPH => L-aspartate 4-semialdehyde + NADP(+) + phosphate  (cytoplasm)
   Genes: HOM2

3. homoserine dehydrogenase (NADH), EC 1.1.1.3
   H+ + L-aspartate 4-semialdehyde + NADH => L-homoserine + NAD  (cytoplasm)
   Genes: HOM6

4. homoserine dehydrogenase (NADP), EC 1.1.1.3
   H+ + L-aspartate 4-semialdehyde + NADPH => L-homoserine + NADP(+)  (cytoplasm)
   Genes: HOM6

5. homocitrate synthase, EC 2.3.3.14
   2-oxoglutarate + acetyl-CoA + H2O => coenzyme A + H+ + homocitrate  (nucleus)
   Genes: LYS21

6. homocitrate synthase, EC 2.3.3.14
   2-oxoglutarate + acetyl-CoA + H2O => coenzyme A + H+ + homocitrate  (mitochondrion)
   Genes: LYS21

7. 2-methylcitrate dehydratase, EC 4.2.1.36
   homocitrate <=> but-1-ene-1,2,4-tricarboxylic acid + H2O  (mitochondrion)
   Genes: LYS4

8. homoacontinate hydratase, EC 4.2.1.36
   but-1-ene-1,2,4-tricarboxylic acid + H2O <=> homoisocitrate  (mitochondrion)
   Genes: ACO2 or LYS4

9. homoisocitrate dehydrogenase, EC 1.1.1.87
   homoisocitrate + NAD => 2-oxoadipic acid + carbon dioxide + H+ + NADH  (mitochondrion)
   Genes: LYS12

10. 2-aminoadipate transaminase, EC 2.6.1.39, 2.6.1.57, 2.6.1.7
   2-oxoadipic acid + L-glutamate <=> 2-oxoglutarate + L-2-aminoadipate  (cytoplasm)
   Genes: YER152C or ARO8 or BNA3

11. phenylalanine transaminase, EC 2.6.1.39, 2.6.1.57
   2-oxoglutarate + L-phenylalanine <=> keto-phenylpyruvate + L-glutamate  (cytoplasm)
   Genes: ARO8

12. saccharopine dehydrogenase (NADP, L-glutamate forming), EC 1.5.1.10
   H+ + L-allysine + L-glutamate + NADPH => H2O + L-saccharopine + NADP(+)  (cytoplasm)
   Genes: LYS9

13. saccharopine dehydrogenase (NAD, L-lysine forming), EC 1.5.1.7
   H2O + L-saccharopine + NAD => 2-oxoglutarate + H+ + L-lysine + NADH  (cytoplasm)
   Genes: LYS1

14. tryptophan transaminase, EC 2.6.1.39, 2.6.1.57
   2-oxoglutarate + L-tryptophan => indole-3-pyruvate + L-glutamate  (cytoplasm)
   Genes: ARO8 or Ascoidea_asiatica@Seq_7284 or yHMPu5000034614_Saturnispora_silvae@Seq_1303 or Aspergillus_nidulans@Seq_6797

15. tyrosine transaminase, EC 2.6.1.39, 2.6.1.57
   3-(4-hydroxyphenyl)pyruvate + L-glutamate <=> 2-oxoglutarate + L-tyrosine  (cytoplasm)
   Genes: ARO8

16. L-aminoadipate-semialdehyde dehydrogenase (NADPH), EC 1.2.1.31, 1.2.1.95, 2.7.8.7
   ATP + H+ + L-2-aminoadipate + NADPH => AMP + diphosphate + L-allysine + NADP(+)  (cytoplasm)
   Genes: LYS2 and LYS5

Subsystem: Lysine biosynthesis